Pathway: Linoleic acid metabolism - Larimichthys crocea (large yellow croaker)
KEGG pathway lco00591
Organism: Larimichthys crocea (large yellow croaker) (Eukaryotes > Animals > Fishes > other Teleostei)
Genes are placed on KEGG's reference pathway by orthology. The organism may not use every step.
Class: Metabolism > Lipid metabolism

Reactions:
Phosphatidylcholine => Linoleate. Phosphatidylcholine + H2O <=> 1-Acyl-sn-glycero-3-phosphocholine + Linoleate (R07064, EC 3.1.1.4). Catalysed by secretory phospholipase A2: pla2g12b (104918541), pla2g10 (104918718), 104920393, 104927697, 104927708, pla2g3 (104934926), pla2g12a (104939254), 109137393, proca1 (109138052), 109138682; phospholipase B1, membrane-associated: si:dkey-177p2.18 (104932448), 104936458, 109136708, 109143071; cytosolic phospholipase A2: pla2g4ab (104921829), 104929913, 104929914, 104935254; calcium-independent phospholipase A2: pla2g6 (104925446); HRAS-like suppressor 3: 104926796, 104934088.
Linoleate => 9(10)-EpOME. Linoleate + Oxygen + NADPH + H+ <=> 9(10)-EpOME + NADP+ + H2O (R07055, EC 1.14.14.1). Catalysed by cytochrome P450 family 2 subfamily J: 104930795, 104930796; cytochrome P450 family 3 subfamily A: 104925565, 104931688, 109139171.
Linoleate => 12(13)-EpOME. Linoleate + Oxygen + NADPH + H+ <=> 12(13)-EpOME + NADP+ + H2O (R07056, EC 1.14.14.1). Catalysed by cytochrome P450 family 2 subfamily J: 104930795, 104930796; cytochrome P450 family 3 subfamily A: 104925565, 104931688, 109139171.
